# Carbohydrate metabolism > nucleotide sugar biosynthesis > UDP-D-xylose synthesis

Organism: Galdieria sulphuraria
Source: MapMan bin assignment (Mercator4 X4, Ensembl Plants 39)

Carbohydrate metabolism > nucleotide sugar biosynthesis > UDP-D-xylose synthesis > UDP-D-glucuronic acid decarboxylase (2):
- Gasu_59080 (dTDP-glucose 4,6-dehydratase)
- Gasu_46450 (dTDP-glucose 4,6-dehydratase)

Identifier: 3.8.5
Parent bin: Carbohydrate metabolism > nucleotide sugar biosynthesis
Child terms with annotated genes: Carbohydrate metabolism > nucleotide sugar biosynthesis > UDP-D-xylose synthesis > UDP-D-glucuronic acid decarboxylase (2)
